Protein export - Spirosoma montaniterrae
KEGG pathway smon03060
Organism: Spirosoma montaniterrae (Prokaryotes > Bacteria > Bacteroidota > Spirosoma)
Derived from the reference map by orthology, which does not show that the pathway is active here.
Class: Genetic Information Processing > Folding, sorting and degradation

Genes:
AWR27_23620: preprotein translocase subunit SecY [K03076]
AWR27_21340: preprotein translocase [K03073]
AWR27_03280: preprotein translocase subunit SecG [K03075]
AWR27_20275: preprotein translocase subunit SecD [K12257]
AWR27_24510: preprotein translocase subunit YajC [K03210]
AWR27_07440: membrane protein insertase YidC [K03217]
secA (AWR27_21665): preprotein translocase subunit SecA [K03070; EC 7.4.2.8]
AWR27_00710: signal recognition particle [K03106; EC 3.6.5.4]
AWR27_23815: signal recognition particle-docking protein FtsY [K03110]
AWR27_24665: preprotein translocase [K03116]
AWR27_18590: preprotein translocase subunit TatC [K03118]
AWR27_12630: S26 family signal peptidase [K03100; EC 3.4.21.89]
AWR27_16445: signal peptidase [K03101; EC 3.4.23.36]
